A KEGG organism pathway
Organism: Novilysobacter luteus (Prokaryotes > Bacteria > other Gammaproteobacteria > Novilysobacter)
Projected from a reference pathway through KEGG orthologs, so not all of it need apply to this organism.

## Reactions
* UDP-glucose <=> UDP-glucuronate. UDP-glucose + H2O + 2 NAD+ <=> UDP-glucuronate + 2 NADH + 2 H+ (R00286, EC 1.1.1.22). Catalysed by UDPglucose 6-dehydrogenase: ugd (LYB30171_02300).
* D-Glucose 1-phosphate => UDP-glucose. UTP + D-Glucose 1-phosphate <=> Diphosphate + UDP-glucose (R00289, EC 2.7.7.9). Catalysed by UTP--glucose-1-phosphate uridylyltransferase: gtaB (LYB30171_01329).
* D-Ribulose 5-phosphate <=> D-Xylulose 5-phosphate (R01529, EC 5.1.3.1). Catalysed by ribulose-phosphate 3-epimerase: rpe (LYB30171_02338).

The pathway described above: Pentose and glucuronate interconversions - Novilysobacter luteus
KEGG pathway llz00040
Class: Metabolism > Carbohydrate metabolism
